Organism: Triticum turgidum
Source: MapMan bin assignment (PLAZA 5.0)

Genes assigned to this bin (1):
- GATA

MapMan bin: Protein biosynthesis > aminoacyl-tRNA synthetase activities > glutamyl-tRNA-dependent amidotransferase complex > component GatA
Identifier: 17.2.8.1
Parent bin: Protein biosynthesis > aminoacyl-tRNA synthetase activities > glutamyl-tRNA-dependent amidotransferase complex
